Cyanoamino acid metabolism - Jatrophihabitans sp. GAS493
KEGG pathway jat00460
Organism: Jatrophihabitans sp. GAS493 (Prokaryotes > Bacteria > Actinomycetota > Jatrophihabitans)
Genes are placed on KEGG's reference pathway by orthology. The organism may not use every step.
Only part of this genome's gene assignments is listed here.
Class: Metabolism > Metabolism of other amino acids

[Reactions]
Dhurrin => (S)-4-Hydroxymandelonitrile. Dhurrin + H2O <=> (S)-4-Hydroxymandelonitrile + beta-D-Glucose (R10035, EC 3.2.1.21). Catalysed by beta-glucosidase: SAMN05892883_1625, SAMN05892883_3761.
Prunasin => Mandelonitrile. Prunasin + H2O <=> Mandelonitrile + D-Glucose (R02558, EC 3.2.1.21). Catalysed by beta-glucosidase: SAMN05892883_1625, SAMN05892883_3761.
Amygdalin => Prunasin. Prunasin + D-Glucose <=> Amygdalin + H2O (R02985, EC 3.2.1.21). Catalysed by beta-glucosidase: SAMN05892883_1625, SAMN05892883_3761.
Lotaustralin => (2R)-2-Hydroxy-2-methylbutanenitrile. Lotaustralin + H2O <=> (2R)-2-Hydroxy-2-methylbutanenitrile + beta-D-Glucose (R10039, EC 3.2.1.21). Catalysed by beta-glucosidase: SAMN05892883_1625, SAMN05892883_3761.
Linamarin => Acetone cyanohydrin. Linamarin + H2O <=> Acetone cyanohydrin + beta-D-Glucose (R10040, EC 3.2.1.21). Catalysed by beta-glucosidase: SAMN05892883_1625, SAMN05892883_3761.
